LIN7C: predicted functional interactions
Reactome functional interaction network. Organism: Homo sapiens.

- LIN7C has a predicted functional interaction (classifier score) with LIN7A (0.91), LIN7B (0.96), PALS1 (0.96).